UDP-alpha-D-xylose biosynthesis in Bordetella genomosp. 8

Class: Nucleotide-sugar biosynthesis. Proteins placed by automatic annotation (unreviewed entries).

Other members. Genes: CAL12_23005 (A0A1W6YQX7)
